Protein translocation > peroxisome > importomer translocation system > receptor polyubiquitination system > component Pex2
Musa acuminata, MapMan bin assignment (PLAZA 5.0)

Identifier: 23.4.1.4.1
Parent bin: Protein translocation > peroxisome > importomer translocation system > receptor polyubiquitination system

Genes assigned to this bin (1):
- Ma10_g15070
